A KEGG organism pathway
Organism: Cyclopterus lumpus (lumpfish) (Eukaryotes > Animals > Fishes > other Teleostei)
The steps and any description are KEGG's general ones. This genome's genes are matched to them by orthology.

## Reactions
* L-Tyrosine => L-Tyrosyl-tRNA(Tyr). ATP + L-Tyrosine + tRNA(Tyr) <=> AMP + Diphosphate + L-Tyrosyl-tRNA(Tyr) (R02918, EC 6.1.1.1). Catalysed by tyrosyl-tRNA synthetase: yars2 (117732132), yars1 (117738639).
* L-Alanine => L-Alanyl-tRNA. ATP + L-Alanine + tRNA(Ala) <=> AMP + Diphosphate + L-Alanyl-tRNA (R03038, EC 6.1.1.7). Catalysed by alanyl-tRNA synthetase: aars2 (117728792), aars1 (117732143).
* L-Arginine => L-Arginyl-tRNA(Arg). ATP + L-Arginine + tRNA(Arg) <=> AMP + Diphosphate + L-Arginyl-tRNA(Arg) (R03646, EC 6.1.1.19). Catalysed by arginyl-tRNA synthetase: rars2 (117727363), rars1 (117742696).
* L-Asparagine => L-Asparaginyl-tRNA(Asn). ATP + L-Asparagine + tRNA(Asn) <=> AMP + Diphosphate + L-Asparaginyl-tRNA(Asn) (R03648, EC 6.1.1.22). Catalysed by asparaginyl-tRNA synthetase: nars1 (117740192), nars2 (117741099).
* L-Asparaginyl-tRNA(Asn) => L-Aspartyl-tRNA(Asn). L-Asparaginyl-tRNA(Asn) + L-Glutamate + Orthophosphate + ADP <=> L-Aspartyl-tRNA(Asn) + L-Glutamine + ATP + H2O (R04212, EC 6.3.5.6). Catalysed by aspartyl-tRNA(Asn)/glutamyl-tRNA(Gln) amidotransferase subunit A: qrsl1 (117751510); aspartyl-tRNA(Asn)/glutamyl-tRNA(Gln) amidotransferase subunit B: gatb (117736098); aspartyl-tRNA(Asn)/glutamyl-tRNA(Gln) amidotransferase subunit C: gatc (117736661).
* L-Cysteine => L-Cysteinyl-tRNA(Cys). ATP + L-Cysteine + tRNA(Cys) <=> AMP + Diphosphate + L-Cysteinyl-tRNA(Cys) (R03650, EC 6.1.1.16). Catalysed by cysteinyl-tRNA synthetase: cars1 (117728817), cars2 (117746430).
* L-Glutamine => Glutaminyl-tRNA. ATP + L-Glutamine + tRNA(Gln) <=> AMP + Diphosphate + Glutaminyl-tRNA (R03652, EC 6.1.1.18). Catalysed by glutaminyl-tRNA synthetase: qars1 (117733939).
* Glutaminyl-tRNA => L-Glutamyl-tRNA(Gln). Glutaminyl-tRNA + L-Glutamate + Orthophosphate + ADP <=> L-Glutamyl-tRNA(Gln) + L-Glutamine + ATP + H2O (R03905, EC 6.3.5.7). Catalysed by aspartyl-tRNA(Asn)/glutamyl-tRNA(Gln) amidotransferase subunit A: qrsl1; aspartyl-tRNA(Asn)/glutamyl-tRNA(Gln) amidotransferase subunit B: gatb; aspartyl-tRNA(Asn)/glutamyl-tRNA(Gln) amidotransferase subunit C: gatc.
* Glycine => Glycyl-tRNA(Gly). ATP + Glycine + tRNA(Gly) <=> AMP + Diphosphate + Glycyl-tRNA(Gly) (R03654, EC 6.1.1.14). Catalysed by glycyl-tRNA synthetase: 117749375, 117749376, 117749696.
* L-Histidine => L-Histidyl-tRNA(His). ATP + L-Histidine + tRNA(His) <=> AMP + Diphosphate + L-Histidyl-tRNA(His) (R03655, EC 6.1.1.21). Catalysed by histidyl-tRNA synthetase: hars (117737490).
* L-Isoleucine => L-Isoleucyl-tRNA(Ile). ATP + L-Isoleucine + tRNA(Ile) <=> AMP + Diphosphate + L-Isoleucyl-tRNA(Ile) (R03656, EC 6.1.1.5). Catalysed by isoleucyl-tRNA synthetase: iars1 (117731477), iars2 (117751713).
* L-Leucine => L-Leucyl-tRNA. ATP + L-Leucine + tRNA(Leu) <=> AMP + Diphosphate + L-Leucyl-tRNA (R03657, EC 6.1.1.4). Catalysed by leucyl-tRNA synthetase: 117742282, lars2 (117745606).
* L-Lysine => L-Lysyl-tRNA. ATP + L-Lysine + tRNA(Lys) <=> AMP + Diphosphate + L-Lysyl-tRNA (R03658, EC 6.1.1.6). Catalysed by lysyl-tRNA synthetase, class II: kars1 (117726666).
* L-Methionine => L-Methionyl-tRNA. ATP + L-Methionine + tRNA(Met) <=> AMP + Diphosphate + L-Methionyl-tRNA (R03659, EC 6.1.1.10). Catalysed by methionyl-tRNA synthetase: mars1 (117730289), mars2 (117737799).
* L-Methionyl-tRNA + 10-Formyltetrahydrofolate <=> Tetrahydrofolate + N-Formylmethionyl-tRNA (R03940, EC 2.1.2.9). Catalysed by methionyl-tRNA formyltransferase: mtfmt (117728728).
* L-Phenylalanine => L-Phenylalanyl-tRNA(Phe). ATP + L-Phenylalanine + tRNA(Phe) <=> AMP + Diphosphate + L-Phenylalanyl-tRNA(Phe) (R03660, EC 6.1.1.20). Catalysed by phenylalanyl-tRNA synthetase alpha chain: farsa (117735347), fars2 (117749511); phenylalanyl-tRNA synthetase beta chain: farsb (117741117).
* L-Proline => L-Prolyl-tRNA(Pro). ATP + L-Proline + tRNA(Pro) <=> AMP + Diphosphate + L-Prolyl-tRNA(Pro) (R03661, EC 6.1.1.15). Catalysed by prolyl-tRNA synthetase: pars2 (117730093); bifunctional glutamyl/prolyl-tRNA synthetase: eprs1 (117748107).
* L-Serine => L-Seryl-tRNA(Ser). ATP + L-Serine + tRNA(Ser) <=> AMP + Diphosphate + L-Seryl-tRNA(Ser) (R03662, EC 6.1.1.11). Catalysed by seryl-tRNA synthetase: sars1 (117734093), sars2 (117741321).
* L-Threonine => L-Threonyl-tRNA(Thr). ATP + L-Threonine + tRNA(Thr) <=> AMP + Diphosphate + L-Threonyl-tRNA(Thr) (R03663, EC 6.1.1.3). Catalysed by threonyl-tRNA synthetase: tars3 (117726999), tars1 (117736232).
* L-Tryptophan => L-Tryptophanyl-tRNA(Trp). ATP + L-Tryptophan + tRNA(Trp) <=> AMP + Diphosphate + L-Tryptophanyl-tRNA(Trp) (R03664, EC 6.1.1.2). Catalysed by tryptophanyl-tRNA synthetase: wars2 (117750970), wars1 (117751407).
* L-Valine => L-Valyl-tRNA(Val). ATP + L-Valine + tRNA(Val) <=> AMP + Diphosphate + L-Valyl-tRNA(Val) (R03665, EC 6.1.1.9). Catalysed by valyl-tRNA synthetase: vars2 (117738645), vars1 (117745424).
* L-Aspartate => L-Aspartyl-tRNA(Asp). tRNA(Asp) + L-Aspartate + ATP <=> L-Aspartyl-tRNA(Asp) + Diphosphate + AMP (R05577, EC 6.1.1.12). Catalysed by aspartyl-tRNA synthetase: dars2 (117746899); aspartyl-tRNA synthetase: dars1 (117750129).
* L-Glutamate => L-Glutamyl-tRNA(Glu). tRNA(Glu) + L-Glutamate + ATP <=> L-Glutamyl-tRNA(Glu) + Diphosphate + AMP (R05578, EC 6.1.1.17). Catalysed by glutamyl-tRNA synthetase: ears2 (117751345); bifunctional glutamyl/prolyl-tRNA synthetase: eprs1.
* L-Serine => L-Seryl-tRNA(Sec). ATP + L-Serine + tRNA(Sec) <=> AMP + Diphosphate + L-Seryl-tRNA(Sec) (R08218, EC 6.1.1.11). Catalysed by seryl-tRNA synthetase: sars1, sars2.
* L-Seryl-tRNA(Sec) => O-Phosphoseryl-tRNA(Sec). L-Seryl-tRNA(Sec) + ATP <=> O-Phosphoseryl-tRNA(Sec) + ADP (R08223, EC 2.7.1.164). Catalysed by O-phosphoseryl-tRNA(Sec) kinase: pstk (117749167).
* O-Phosphoseryl-tRNA(Sec) => L-Selenocysteinyl-tRNA(Sec). O-Phosphoseryl-tRNA(Sec) + Selenophosphoric acid + H2O <=> L-Selenocysteinyl-tRNA(Sec) + 2 Orthophosphate (R08224, EC 2.9.1.2). Catalysed by O-phospho-L-seryl-tRNASec:L-selenocysteinyl-tRNA synthase: sepsecs (117747965).

The pathway described above: Aminoacyl-tRNA biosynthesis - Cyclopterus lumpus (lumpfish)
KEGG pathway clum00970
Class: Genetic Information Processing > Translation
